Organism: Oryza sativa Japonica Group
Source: MapMan bin assignment (MapMan store resource 541)

Genes assigned to this bin (2):
- LOC4337553 (E3 ubiquitin-protein ligase CHIP)
- LOC4344499 (E3 ubiquitin-protein ligase CHIP)

MapMan bin: Protein homeostasis > ubiquitin-proteasome system > ubiquitin-fold protein conjugation > ubiquitin conjugation (ubiquitylation) > ubiquitin-ligase E3 activities > U-Box E3 ligase activities > bifunctional co-chaperone and E3 ubiquitin ligase (CHIP)
Identifier: 19.2.2.1.4.2.3
Parent bin: Protein homeostasis > ubiquitin-proteasome system > ubiquitin-fold protein conjugation > ubiquitin conjugation (ubiquitylation) > ubiquitin-ligase E3 activities > U-Box E3 ligase activities
